AGORA2 Dermacoccus sp Ellin185: Tryptophan metabolism
Organism: Dermacoccus sp Ellin185
9 reactions and 10 genes.

1. Acetyl Coenzyme A C-Acetyltransferase, EC 2.3.1.9
   2 Acetyl-CoA <=> Acetoacetyl-CoA + Coenzyme A  (cytosol)
   Genes: (HMPREF0321_RS12135 or HMPREF0321_RS06840 or HMPREF0321_RS08910 or HMPREF0321_RS09870) or (HMPREF0321_RS08910 or HMPREF0321_RS09870 or HMPREF0321_RS12135)

2. anthranilate synthase, EC 4.1.3.27
   chorismate + L-glutamine => anthranilate + L-glutamate + proton + Pyruvate  (cytosol)
   Genes: HMPREF0321_RS05290 and HMPREF0321_RS02020

3. anthranilate phosphoribosyltransferase, EC 2.4.2.18
   anthranilate + 5-Phospho-alpha-D-ribose 1-diphosphate => Diphosphate + N-(5-Phospho-D-ribosyl)anthranilate  (cytosol)
   Genes: HMPREF0321_RS11190

4. phosphoribosylanthranilate isomerase, EC 5.3.1.24
   N-(5-Phospho-D-ribosyl)anthranilate <=> 1-(2-Carboxyphenylamino)-1-deoxy-D-ribulose 5-phosphate  (cytosol)

5. indole-3-glycerol-phosphate synthase, EC 4.1.1.48
   1-(2-Carboxyphenylamino)-1-deoxy-D-ribulose 5-phosphate + proton => C-(3-Indolyl)-glycerol 3-phosphate + Carbon dioxide + Water  (cytosol)
   Genes: HMPREF0321_RS02035

6. tryptophan synthase (indoleglycerol phosphate), EC 4.2.1.20
   C-(3-Indolyl)-glycerol 3-phosphate + L-serine => Glyceraldehyde 3-phosphate + Water + L-tryptophan  (cytosol)
   Genes: HMPREF0321_RS02045 and HMPREF0321_RS02040

7. (1S,2R)-1-C-(indol-3-yl)glycerol 3-phosphate, EC 4.2.1.20
   C-(3-Indolyl)-glycerol 3-phosphate <=> Glyceraldehyde 3-phosphate + Indole  (cytosol)
   Genes: HMPREF0321_RS02040 and HMPREF0321_RS02045

8. tryptophan synthase (indole), EC 4.2.1.122, 4.2.1.20
   Indole + L-serine => Water + L-tryptophan  (cytosol)
   Genes: HMPREF0321_RS02045 and HMPREF0321_RS02040

9. anthranilate synthase 2, EC 4.1.3.27
   chorismate + Ammonium => anthranilate + Water + proton + Pyruvate  (cytosol)
   Genes: HMPREF0321_RS02020 and HMPREF0321_RS05290